One subsystem of ecModel (Yeast-Species-GEMs, ec_Zygosaccharomyces_rouxii_GEM), a genome-scale metabolic model of Zygosaccharomyces rouxii: 3 reactions and 3 genes.

1. 2-aceto-2-hydroxybutanoate synthase, EC 2.2.1.6
   2-oxobutanoate + H+ + pyruvate → (S)-2-acetyl-2-hydroxybutanoate + CO2  (mitochondrion)
   Genes: (C5E4D3_ZYGRC and C5E1C9_ZYGRC) or C5E1C9_ZYGRC

2. acetolactate synthase, EC 2.2.1.6
   H+ + 2 pyruvate → 2-acetyllactic acid + CO2  (mitochondrion)
   Genes: (C5E4D3_ZYGRC and C5E1C9_ZYGRC) or C5E1C9_ZYGRC

3. 3-isopropylmalate dehydrogenase (No1)
   (2R,3S)-3-isopropylmalate + NAD + 3.0694e-05 prot_Q96WI0 → (2S)-2-isopropyl-3-oxosuccinate + H+ + NADH  (cytoplasm)
   Genes: LEU3

Genes: C5E4D3_ZYGRC, C5E1C9_ZYGRC, LEU3

Subsystem: C5-Branched dibasic acid metabolism